C5-Branched dibasic acid metabolism - Ilyobacter polytropus
KEGG pathway ipo00660
Organism: Ilyobacter polytropus (Prokaryotes > Bacteria > Fusobacteriota > Ilyobacter)
Derived from the reference map by orthology, which does not show that the pathway is active here.
Class: Metabolism > Carbohydrate metabolism

## Isoleucine biosynthesis, pyruvate => 2-oxobutanoate (module M00535, partly present)
1) Pyruvate => (R)-2-Methylmalate. Reaction R07399. No gene is listed for this step.
2) (R)-2-Methylmalate <=> 2-Methylmaleate. (R)-2-Methylmalate <=> 2-Methylmaleate + H2O (R03896, EC 4.2.1.35). Catalysed by 3-isopropylmalate/(R)-2-methylmalate dehydratase large subunit: Ilyop_1163; 3-isopropylmalate/(R)-2-methylmalate dehydratase small subunit: Ilyop_1162.
3) 2-Methylmaleate <=> D-erythro-3-Methylmalate. 2-Methylmaleate + H2O <=> D-erythro-3-Methylmalate (R03898, EC 4.2.1.35). Catalysed by 3-isopropylmalate/(R)-2-methylmalate dehydratase large subunit: Ilyop_1163; 3-isopropylmalate/(R)-2-methylmalate dehydratase small subunit: Ilyop_1162.
4) D-erythro-3-Methylmalate <=> 2-Oxobutanoate. 2-Oxobutanoate + CO2 + NADH + H+ <=> D-erythro-3-Methylmalate + NAD+ (R00994, EC 1.1.1.85). Catalysed by 3-isopropylmalate dehydrogenase: Ilyop_1161, Ilyop_2094.

## Further reactions
- Pyruvate => (S)-2-Acetolactate. (S)-2-Acetolactate + CO2 <=> 2 Pyruvate (R00226, EC 2.2.1.6). Catalysed by acetolactate synthase I/II/III large subunit: Ilyop_1159, Ilyop_2484; acetolactate synthase I/III small subunit: Ilyop_2483.
- L-threo-3-Methylaspartate <=> L-Glutamate (R00262, EC 5.4.99.1). Catalysed by methylaspartate mutase sigma subunit: Ilyop_0553; methylaspartate mutase epsilon subunit: Ilyop_0555.
- L-threo-3-Methylaspartate => Mesaconate. L-threo-3-Methylaspartate <=> Mesaconate + Ammonia (R03696, EC 4.3.1.2). Catalysed by methylaspartate ammonia-lyase: Ilyop_0556.
